RNA biosynthesis > organelle machinery > RNA polymerase activities > plastid-encoded RNA polymerase (PEP) complex > essential co-factor components > component PAP10/TrxZ
Oryza sativa Kitaake, MapMan bin assignment (PLAZA 5.0)

Identifier: 15.6.1.2.2.10
Parent bin: RNA biosynthesis > organelle machinery > RNA polymerase activities > plastid-encoded RNA polymerase (PEP) complex > essential co-factor components

Genes assigned to this bin (1):
- OsKitaake08g137100
